A KEGG organism pathway
Organism: Paraburkholderia fungorum (Prokaryotes > Bacteria > Betaproteobacteria > Paraburkholderia)
Derived from the reference map by orthology, which does not show that the pathway is active here.

Reaction sequence 1 (genes listed for only part of it):
(1) UDP-N-acetyl-alpha-D-glucosamine => UDP-3-O-(3-hydroxytetradecanoyl)-N-acetylglucosamine. (3R)-3-Hydroxytetradecanoyl-[acyl-carrier protein] + UDP-N-acetyl-alpha-D-glucosamine <=> Acyl-carrier protein + UDP-3-O-(3-hydroxytetradecanoyl)-N-acetylglucosamine (R04567, EC 2.3.1.129). Catalysed by UDP-N-acetylglucosamine acyltransferase: lpxA (OI25_3156), lpxA (OI25_4713).
(2) UDP-3-O-(3-hydroxytetradecanoyl)-N-acetylglucosamine => UDP-3-O-(3-hydroxytetradecanoyl)-D-glucosamine. UDP-3-O-(3-hydroxytetradecanoyl)-N-acetylglucosamine + H2O <=> UDP-3-O-(3-hydroxytetradecanoyl)-D-glucosamine + Acetate (R04587, EC 3.5.1.108). Catalysed by UDP-3-O-[3-hydroxymyristoyl] N-acetylglucosamine deacetylase: lpxC (OI25_1953).
(3) UDP-3-O-(3-hydroxytetradecanoyl)-D-glucosamine => UDP-2,3-bis(3-hydroxytetradecanoyl)glucosamine. UDP-3-O-(3-hydroxytetradecanoyl)-D-glucosamine + (3R)-3-Hydroxytetradecanoyl-[acyl-carrier protein] <=> UDP-2,3-bis(3-hydroxytetradecanoyl)glucosamine + Acyl-carrier protein (R04550, EC 2.3.1.191). Catalysed by UDP-3-O-[3-hydroxymyristoyl] glucosamine N-acyltransferase: lpxD (OI25_3154).
(4) UDP-2,3-bis(3-hydroxytetradecanoyl)glucosamine => Lipid X. UDP-2,3-bis(3-hydroxytetradecanoyl)glucosamine + H2O <=> UMP + Lipid X (R04549, EC 3.6.1.54). Catalysed by UDP-2,3-diacylglucosamine hydrolase: lpxH (OI25_2969).
(5) UDP-2,3-bis(3-hydroxytetradecanoyl)glucosamine + Lipid X => Lipid A disaccharide. UDP-2,3-bis(3-hydroxytetradecanoyl)glucosamine + Lipid X <=> UDP + Lipid A disaccharide (R04606, EC 2.4.1.182). Catalysed by lipid-A-disaccharide synthase: lpxB (OI25_3157).
(6) Lipid A disaccharide => 2,3,2'3'-Tetrakis(3-hydroxytetradecanoyl)-D-glucosaminyl-1,6-beta-D-glucosamine 1,4'-bisphosphate. ATP + Lipid A disaccharide <=> ADP + 2,3,2'3'-Tetrakis(3-hydroxytetradecanoyl)-D-glucosaminyl-1,6-beta-D-glucosamine 1,4'-bisphosphate (R04657, EC 2.7.1.130). Catalysed by tetraacyldisaccharide 4'-kinase: lpxK (OI25_2226).
(7) 2,3,2'3'-Tetrakis(3-hydroxytetradecanoyl)-D-glucosaminyl-1,6-beta-D-glucosamine 1,4'-bisphosphate => 3-Deoxy-D-manno-octulosonyl-lipid IV(A). 2,3,2'3'-Tetrakis(3-hydroxytetradecanoyl)-D-glucosaminyl-1,6-beta-D-glucosamine 1,4'-bisphosphate + CMP-3-deoxy-D-manno-octulosonate <=> 3-Deoxy-D-manno-octulosonyl-lipid IV(A) + CMP (R04658, EC 2.4.99.12). Catalysed by 3-deoxy-D-manno-octulosonic-acid transferase: OI25_792.
(8) 3-Deoxy-D-manno-octulosonyl-lipid IV(A) => KDO2-lipid IVA. 3-Deoxy-D-manno-octulosonyl-lipid IV(A) + CMP-3-deoxy-D-manno-octulosonate <=> KDO2-lipid IVA + CMP (R05074, EC 2.4.99.13). Catalysed by 3-deoxy-D-manno-octulosonic-acid transferase: OI25_792.
(9) KDO2-lipid IVA => Lauroyl-KDO2-lipid IV(A). Dodecanoyl-[acyl-carrier protein] + KDO2-lipid IVA <=> Lauroyl-KDO2-lipid IV(A) + Acyl-carrier protein (R05146, EC 2.3.1.241). Catalysed by Kdo2-lipid IVA lauroyltransferase/acyltransferase: OI25_1345, OI25_3261.
(10) Lauroyl-KDO2-lipid IV(A) => KDO2-lipid A. Reaction R05075. No gene is listed for this step.

Further reactions:
  Lipid IVB => Deacyl-lipid IVB. Lipid IVB + H2O <=> Deacyl-lipid IVB + (R)-3-Hydroxymyristic acid (R12198, EC 3.1.1.-). Catalysed by lipid A 3-O-deacylase: OI25_1133.
  2,3,2'3'-Tetrakis(3-hydroxytetradecanoyl)-D-glucosaminyl-1,6-beta-D-glucosamine 1,4'-bisphosphate => Deacyl-lipid IVA. 2,3,2'3'-Tetrakis(3-hydroxytetradecanoyl)-D-glucosaminyl-1,6-beta-D-glucosamine 1,4'-bisphosphate + H2O <=> Deacyl-lipid IVA + (R)-3-Hydroxymyristic acid (R12199, EC 3.1.1.-). Catalysed by lipid A 3-O-deacylase: OI25_1133.
  Octadecanoyl-[acyl-carrier protein] + H. pylori KDO2-lipid IVA <=> Stearoyl-KDO2-lipid IVA + Acyl-carrier protein (R12193, EC 2.3.1.-). Catalysed by Kdo2-lipid IVA lauroyltransferase/acyltransferase: OI25_1345, OI25_3261.
  3-Deoxy-D-manno-octulosonyl-lipid IV(A) + CMP-3-deoxy-D-manno-octulosonate <=> Di[3-deoxy-D-manno-octulosonyl]-lipid IV(A) + CMP (R06285, EC 2.4.99.13). Catalysed by 3-deoxy-D-manno-octulosonic-acid transferase: OI25_792.

Other genes on the map:
  waaC (OI25_672): lipopolysaccharide heptosyltransferase I [K02841; EC 2.4.99.23]
  waaC (OI25_794): lipopolysaccharide heptosyltransferase I [K02841; EC 2.4.99.23]
  waaF (OI25_2136): lipopolysaccharide heptosyltransferase II [K02843; EC 2.4.99.24]

Name of this pathway: Lipopolysaccharide biosynthesis - Paraburkholderia fungorum
KEGG pathway bfn00540
Class: Metabolism > Glycan biosynthesis and metabolism
